Organism: Cucumis sativus L.
Source: MapMan bin assignment (PLAZA 5.0)

Genes assigned to this bin (1):
- CsaV3_7G032300

MapMan bin: DNA damage response > DNA damage sensing and signalling > DNA damage checkpoint activation > 9-1-1 DNA damage sensor complex > component HUS1
Identifier: 14.1.3.2.3
Parent bin: DNA damage response > DNA damage sensing and signalling > DNA damage checkpoint activation > 9-1-1 DNA damage sensor complex
